Organism: Tsukamurella asaccharolytica. Proteins placed by automatic annotation (unreviewed entries).

Sub-pathway: D-fructose 6-phosphate from N-acetylneuraminate
Step 5 of 5: glucosamine-6-phosphate deaminase (EC 3.5.99.6). Genes: nagB (FK529_03970, A0A5C5RC73)
  alpha-D-glucosamine 6-phosphate + H2O = beta-D-fructose 6-phosphate + NH4(+) [RHEA:12172]

Pathway: N-acetylneuraminate degradation (amino-sugar metabolism) in Tsukamurella asaccharolytica.
